# Cationic antimicrobial peptide (CAMP) resistance - Bacillus mojavensis
KEGG pathway bmoj01503
Organism: Bacillus mojavensis (Prokaryotes > Bacteria > Bacilli > Bacillus)
Derived from the reference map by orthology, which does not show that the pathway is active here.
Class: Human Diseases > Drug resistance: antimicrobial

[Interactions and regulation (reference wiring, genes placed by orthology)]
- dltD binds dltB.
- dltC binds D-Alanine.

[Genes]
- cwlD (HC660_01790): Germination-specific N-acetylmuramoyl-L-alanine amidase, cell wall hydrolase CwlD [K01448; EC 3.5.1.28]
- cwlC (HC660_05310): N-acetylmuramoyl-L-alanine amidase (sporulation-specific) [K01448; EC 3.5.1.28]
- HC660_18010: Sporulation-specific N-acetylmuramoyl-L-alanine amidase [K01448; EC 3.5.1.28]
- yqiI (HC660_22990): N-acetylmuramoyl-L-alanine amidase [K01448; EC 3.5.1.28]
- yrvJ (HC660_25590): N-acetylmuramoyl-L-alanine amidase [K01448; EC 3.5.1.28]
- lytC (HC660_34480): N-acetylmuramoyl-L-alanine amidase (major autolysin) [K01448; EC 3.5.1.28]
- htrA (HC660_13570): Membrane bound serine protease Do, quality control protease and chaperone (heat-shock protein) [K04771; EC 3.4.21.107]
- htrB (HC660_31810): Protease-associated chaperone for the extracytoplasmic folding and quality control of exported proteins [K04771; EC 3.4.21.107]
- htrC (HC660_39490): Sporulation membrane serine protease [K04771; EC 3.4.21.107]
- dltA (HC660_37620): D-alanine--poly(phosphoribitol) ligase subunit 1 [K03367; EC 6.1.1.13]
- dltB (HC660_37630): D-alanine transferase from DCP to undecaprenylphosphate for lipoteichoic acid and wall teichoic acid [K03739]
- dltC (HC660_37640): D-alanine--poly(phosphoribitol) ligase subunit 2 [K14188; EC 6.1.1.13]
- dltD (HC660_37650): Poly(glycerophosphate chain) D-alanine transfer protein DltD [K03740]
- mprF (HC660_08760): L-O-lysylphosphatidylglycerol synthase [K14205; EC 2.3.2.3]
